Pathway: RNA polymerase - Nitrosarchaeum sp. AC2
KEGG pathway nic03020
Organism: Nitrosarchaeum sp. AC2 (Prokaryotes > Archaea > Nitrososphaerota > Nitrosarchaeum)
Genes are placed on KEGG's reference pathway by orthology. The organism may not use every step.
Class: Genetic Information Processing > Transcription

[Genes]
DSQ20_02005: DNA-directed RNA polymerase subunit B [K13798; EC 2.7.7.6]
DSQ20_02010: DNA-directed RNA polymerase subunit A' [K03041; EC 2.7.7.6]
DSQ20_02390: DNA-directed RNA polymerase subunit D [K03047; EC 2.7.7.6]
DSQ20_09970: hypothetical protein [K03056; EC 2.7.7.6]
DSQ20_07710: DNA-directed RNA polymerase [K03049; EC 2.7.7.6]
DSQ20_02000: DNA-directed RNA polymerase subunit H [K03053; EC 2.7.7.6]
DSQ20_01855: DNA-directed RNA polymerase subunit N [K03058; EC 2.7.7.6]
DSQ20_06515: RNA polymerase Rbp10 [K03059; EC 2.7.7.6]
DSQ20_03985: DNA-directed RNA polymerase subunit K [K03014]
